MapMan bin: Enzyme classification > EC_2 transferases > EC_2.8 transferase transferring sulfur-containing group
Species: Brassica rapa
Database: MapMan bin assignment (PLAZA 5.0)
Identifier: 50.2.8
Parent bin: Enzyme classification > EC_2 transferases

Genes assigned to this bin (30):
BraA01t01707Z, BraA01t02176Z, BraA01t02664Z, BraA01t04302Z, BraA01t04303Z, BraA02t04901Z, BraA02t04957Z, BraA02t08378Z, BraA02t08381Z, BraA03t09615Z, BraA03t09617Z, BraA03t09618Z, BraA03t09663Z, BraA03t14728Z, BraA04t18537Z, BraA07t30595Z, BraA07t30841Z, BraA07t31127Z, BraA07t31544Z, BraA08t34538Z, BraA08t35149Z, BraA09t37045Z, BraA09t37475Z, BraA09t37557Z, BraA09t38050Z,
BraA09t38052Z, BraA09t38054Z, BraA09t38058Z, BraA10t44927Z, BraA10t45068Z
